Galactose metabolism in Mycolicibacterium brumae

Class: Carbohydrate metabolism. Proteins placed by automatic annotation (unreviewed entries).

Member: UDP-glucose 4-epimerase (EC 5.1.3.2). Genes: galE (CQY22_018345, A0A2G5P3X7)
  UDP-alpha-D-glucose = UDP-alpha-D-galactose [RHEA:22168]
